N(7)-methylguanine-tRNA biosynthesis in Candidatus Cloacimonas acidaminivorans str. Evry

Class: tRNA modification. Proteins placed by automatic annotation (unreviewed entries).

Member: tRNA (guanine(46)-N(7))-methyltransferase (EC 2.1.1.33). Genes: trmB (CLOAM0797, B0VH64)
  guanosine(46) in tRNA + S-adenosyl-L-methionine = N(7)-methylguanosine(46) in tRNA + S-adenosyl-L-homocysteine [RHEA:42708]
